Protoporphyrin-IX biosynthesis in Hondaea fermentalgiana

Class: Porphyrin-containing compound metabolism. Proteins placed by automatic annotation (unreviewed entries).

Sub-pathway: 5-aminolevulinate from glycine
Step 1 of 1: 5-aminolevulinate synthase (EC 2.3.1.37). Genes: FCC1311_077562 (A0A2R5GKV1)
  succinyl-CoA + glycine + H(+) = 5-aminolevulinate + CO2 + CoA [RHEA:12921]

Sub-pathway: coproporphyrinogen-III from 5-aminolevulinate
Step 1 of 4: porphobilinogen synthase (EC 4.2.1.24). Genes: FCC1311_044492 (A0A2R5GB39)
  2 5-aminolevulinate = porphobilinogen + 2 H2O + H(+) [RHEA:24064]
Step 4 of 4: uroporphyrinogen decarboxylase (EC 4.1.1.37). Genes: FCC1311_082832 (A0A2R5GQM3)
  uroporphyrinogen III + 4 H(+) = coproporphyrinogen III + 4 CO2 [RHEA:19865]
  uroporphyrinogen I + 4 H(+) = coproporphyrinogen I + 4 CO2 [RHEA:31239]

Sub-pathway: protoporphyrin-IX from protoporphyrinogen-IX
Step 1 of 1: protoporphyrinogen oxidase (EC 1.3.3.4). Genes: FCC1311_099492 (A0A2R5GS63)
  protoporphyrinogen IX + 3 O2 = protoporphyrin IX + 3 H2O2 [RHEA:25576]

Not placed at a step:
Other members. Genes: FCC1311_028732 (A0A2R5G6G7), FCC1311_087312 (A0A2R5GNN5), FCC1311_112932 (A0A2R5GW66)
